AGORA2 Mobiluncus curtisii subsp holmesii ATCC 35242: Glutamate metabolism
Organism: Mobiluncus curtisii subsp holmesii ATCC 35242
8 reactions and 9 genes.
Reactions are grouped by the subsystem they have in other AGORA2 strains.

1. glutamate racemase (GLUR), EC 5.1.1.3
   D-Glutamate <=> L-glutamate  (cytoplasm)
   Genes: 887899.3.581.peg

2. ATP:L-glutamate 1-phosphotransferase (G1PT)
   ATP + L-glutamate + proton <=> ADP + L-Glutamyl 1-phosphate  (cytoplasm)
   Genes: HMPREF0576_RS03630 or WP_004006895.1

3. Glutamine Synthetase (GLNS), EC 6.3.1.2
   ATP + L-glutamate + Ammonium => ADP + L-glutamine + proton + hydrogenphosphate  (cytoplasm)
   Genes: 887899.3.908_18.peg or 887899.3.946_18.peg

4. L-Glutamate:NADP+ oxidoreductase (transaminating) (GLUOX), EC 1.4.1.13
   2 L-glutamate + Nicotinamide adenine dinucleotide phosphate <=> 2-Oxoglutarate + L-glutamine + proton + Nicotinamide adenine dinucleotide phosphate - reduced  (cytoplasm)
   Genes: unknown gene and HMPREF0576_RS05685

5. glutamate dehydrogenase (NADP) (GLUDy), EC 1.4.1.4
   L-glutamate + Water + Nicotinamide adenine dinucleotide phosphate <=> 2-Oxoglutarate + proton + Nicotinamide adenine dinucleotide phosphate - reduced + Ammonium  (cytoplasm)
   Genes: 887899.3.1591_8.peg

6. glutamate synthase (NADH2) (GLUSx), EC 1.4.1.13
   2-Oxoglutarate + L-glutamine + proton + Nicotinamide adenine dinucleotide - reduced => 2 L-glutamate + Nicotinamide adenine dinucleotide  (cytoplasm)
   Genes: 887899.3.1340_2.peg

7. 1-pyrroline-5-carboxylate dehydrogenase (P5CD), EC 1.5.1.12
   1-Pyrroline-5-carboxylate + 2 Water + Nicotinamide adenine dinucleotide => L-glutamate + proton + Nicotinamide adenine dinucleotide - reduced  (cytoplasm)
   Genes: HMPREF0576_RS03290

8. 1-pyrroline-5-carboxylate dehydrogenase (PUTA3), EC 1.5.1.12
   L-Glutamate 5-semialdehyde + Water + Nicotinamide adenine dinucleotide => L-glutamate + 2 proton + Nicotinamide adenine dinucleotide - reduced  (cytoplasm)
   Genes: HMPREF0576_RS03290

Genes: HMPREF0576_RS03630, WP_004006895.1, 887899.3.908_18.peg, 887899.3.946_18.peg, 887899.3.1591_8.peg, HMPREF0576_RS05685, 887899.3.581.peg, 887899.3.1340_2.peg, HMPREF0576_RS03290